Biotin biosynthesis in Desulfonispora thiosulfatigenes DSM 11270

Class: Cofactor biosynthesis. Proteins placed by automatic annotation (unreviewed entries).

Sub-pathway: biotin from 7,8-diaminononanoate
Step 2 of 2: biotin synthase (EC 2.8.1.6). Genes: bioB (SAMN00017405_1239, A0A1W1V284)
  (4R,5S)-dethiobiotin + (sulfur carrier)-SH + 2 reduced [2Fe-2S]-[ferredoxin] + 2 S-adenosyl-L-methionine = (sulfur carrier)-H + biotin + 2 5'-deoxyadenosine + 2 L-methionine + 2 oxidized [2Fe-2S]-[ferredoxin] [RHEA:22060]
